Glutathione metabolism in Helicobacter bizzozeronii CIII-1

Class: Sulfur metabolism. Proteins placed by automatic annotation (unreviewed entries).

Member: gamma-glutamyltransferase (EC 2.3.2.2); glutathione gamma-glutamate hydrolase (EC 3.4.19.13). Genes: HBZC1_08080 (F8KQ55)
  an N-terminal (5-L-glutamyl)-[peptide] + an alpha-amino acid = 5-L-glutamyl amino acid + an N-terminal L-alpha-aminoacyl-[peptide] [RHEA:23904]
  an S-substituted glutathione + H2O = an S-substituted L-cysteinylglycine + L-glutamate [RHEA:59468]
  glutathione + H2O = L-cysteinylglycine + L-glutamate [RHEA:28807]
